# Glycosphingolipid biosynthesis - lacto and neolacto series - Populus nigra (Lombardy poplar)
KEGG pathway pnz00601
Organism: Populus nigra (Lombardy poplar) (Eukaryotes > Plants > Eudicots > Willow family)
Genes are placed on KEGG's reference pathway by orthology. The organism may not use every step.
Class: Metabolism > Glycan biosynthesis and metabolism

Reactions:
Paragloboside => IV4Gala-nLc4-Cer. UDP-D-galactose + Paragloboside <=> UDP + IV4Gala-nLc4-Cer (R11375, EC 2.4.1.228). Catalysed by lactosylceramide 4-alpha-galactosyltransferase: 133677247, 133698938, 133698940, 133702964.
